Adenosylcobalamin biosynthesis in Streptomyces griseoloalbus

Class: Cofactor biosynthesis. Proteins placed by automatic annotation (unreviewed entries).

Sub-pathway: cob(II)yrinate a,c-diamide from precorrin-2 (aerobic route)
Step 9 of 10: hydrogenobyrinic acid a,c-diamide synthase (glutamine-hydrolyzing) (EC 6.3.5.9). Genes: cobB (FHS32_003664, A0A7W8BQI0)
  hydrogenobyrinate + 2 L-glutamine + 2 ATP + 2 H2O = hydrogenobyrinate a,c-diamide + 2 L-glutamate + 2 ADP + 2 phosphate + 2 H(+) [RHEA:12544]

Sub-pathway: cob(II)yrinate a,c-diamide from sirohydrochlorin (anaerobic route)
Step 6 of 10: cobalt-precorrin-5B (C(1))-methyltransferase (EC 2.1.1.195). Genes: cbiD (FHS32_002877, A0A7W8F9F5)
  Co-precorrin-5B + S-adenosyl-L-methionine = Co-precorrin-6A + S-adenosyl-L-homocysteine [RHEA:26285]

Sub-pathway: adenosylcobalamin from cob(II)yrinate a,c-diamide
Step 2 of 7: corrinoid adenosyltransferase (EC 2.5.1.17). Genes: FHS32_004706 (A0A7W8BUK0)
  2 cob(II)yrinate a,c diamide + reduced [electron-transfer flavoprotein] + 2 ATP = 2 adenosylcob(III)yrinate a,c-diamide + 2 triphosphate + oxidized [electron-transfer flavoprotein] + 3 H(+) [RHEA:11528]
  2 cob(II)alamin + reduced [electron-transfer flavoprotein] + 2 ATP = 2 adenosylcob(III)alamin + 2 triphosphate + oxidized [electron-transfer flavoprotein] + 3 H(+) [RHEA:28671]
Step 5 of 7: adenosylcobinamide-phosphate guanylyltransferase (EC 2.7.7.62); adenosylcobinamide kinase (EC 2.7.1.156). Genes: FHS32_003329 (A0A7W8F7Y9)
  adenosylcob(III)inamide phosphate + GTP + H(+) = adenosylcob(III)inamide-GDP + diphosphate [RHEA:22712]
  adenosylcob(III)inamide + ATP = adenosylcob(III)inamide phosphate + ADP + H(+) [RHEA:15769]
  adenosylcob(III)inamide + GTP = adenosylcob(III)inamide phosphate + GDP + H(+) [RHEA:15765]
Step 7 of 7: adenosylcobinamide-GDP ribazoletransferase (EC 2.7.8.26). Genes: cobS (FHS32_003325, A0A7W8BRZ7)
  alpha-ribazole + adenosylcob(III)inamide-GDP = adenosylcob(III)alamin + GMP + H(+) [RHEA:16049]
  alpha-ribazole 5'-phosphate + adenosylcob(III)inamide-GDP = adenosylcob(III)alamin 5'-phosphate + GMP + H(+) [RHEA:23560]

Not placed at a step:
Other members. Genes: FHS32_002881 (A0A7W8BMG9), FHS32_002878 (A0A7W8BMJ1), cbiM (FHS32_001485, A0A7W8BMR1), FHS32_002367 (A0A7W8BN35), cbiN (FHS32_001486, A0A7W8BNI1), FHS32_002880 (A0A7W8BNY6), FHS32_003663 (A0A7W8BNZ0), cobQ (FHS32_003668, A0A7W8BQ82), cobD (FHS32_003669, A0A7W8BRT9), FHS32_005846 (A0A7W8BUN3), FHS32_002875 (A0A7W8F7J4), FHS32_003659 (A0A7W8F8A5), FHS32_003658 (A0A7W8F9B4), FHS32_002876 (A0A7W8F9C0), FHS32_003660 (A0A7W8FA49)
